Isopentenyl diphosphate biosynthesis via DXP pathway in Allosphingosinicella ginsenosidimutans

Class: Isoprenoid biosynthesis. Proteins placed by automatic annotation (unreviewed entries).

Sub-pathway: isopentenyl diphosphate from 1-deoxy-D-xylulose 5-phosphate
Step 1 of 6: 1-deoxy-D-xylulose-5-phosphate reductoisomerase (EC 1.1.1.267). Genes: dxr (FRZ32_12680, A0A5C6TWX6)
  2-C-methyl-D-erythritol 4-phosphate + NADP(+) = 1-deoxy-D-xylulose 5-phosphate + NADPH + H(+) [RHEA:13717]
Step 3 of 6: 4-(cytidine 5'-diphospho)-2-C-methyl-D-erythritol kinase (EC 2.7.1.148). Genes: ispE (FRZ32_11560, A0A5C6TWG9)
  4-CDP-2-C-methyl-D-erythritol + ATP = 4-CDP-2-C-methyl-D-erythritol 2-phosphate + ADP + H(+) [RHEA:18437]
Step 4 of 6: 2-C-methyl-D-erythritol 2,4-cyclodiphosphate synthase (EC 4.6.1.12); 2-C-methyl-D-erythritol 4-phosphate cytidylyltransferase (EC 2.7.7.60). Genes: ispDF (FRZ32_13800, A0A5C6TWJ5)
  4-CDP-2-C-methyl-D-erythritol 2-phosphate = 2-C-methyl-D-erythritol 2,4-cyclic diphosphate + CMP [RHEA:23864]
  2-C-methyl-D-erythritol 4-phosphate + CTP + H(+) = 4-CDP-2-C-methyl-D-erythritol + diphosphate [RHEA:13429]
Step 5 of 6: (E)-4-hydroxy-3-methylbut-2-enyl-diphosphate synthase (flavodoxin) (EC 1.17.7.3). Genes: ispG (FRZ32_07830, A0A5C6TTW3)
  (2E)-4-hydroxy-3-methylbut-2-enyl diphosphate + oxidized [flavodoxin] + H2O + 2 H(+) = 2-C-methyl-D-erythritol 2,4-cyclic diphosphate + reduced [flavodoxin] [RHEA:43604]
Step 6 of 6: 4-hydroxy-3-methylbut-2-enyl diphosphate reductase (EC 1.17.7.4). Genes: ispH (FRZ32_00315, A0A5C6TNG3)
  isopentenyl diphosphate + 2 oxidized [2Fe-2S]-[ferredoxin] + H2O = (2E)-4-hydroxy-3-methylbut-2-enyl diphosphate + 2 reduced [2Fe-2S]-[ferredoxin] + 2 H(+) [RHEA:24488]
  dimethylallyl diphosphate + 2 oxidized [2Fe-2S]-[ferredoxin] + H2O = (2E)-4-hydroxy-3-methylbut-2-enyl diphosphate + 2 reduced [2Fe-2S]-[ferredoxin] + 2 H(+) [RHEA:24825]
Step 6 of 6: 4-hydroxy-3-methylbut-2-enyl diphosphate reductase (EC 1.17.7.4). Genes: ispH (FRZ32_10075, A0A5C6TU55)
  dimethylallyl diphosphate + 2 oxidized [2Fe-2S]-[ferredoxin] + H2O = (2E)-4-hydroxy-3-methylbut-2-enyl diphosphate + 2 reduced [2Fe-2S]-[ferredoxin] + 2 H(+) [RHEA:24825]
  isopentenyl diphosphate + 2 oxidized [2Fe-2S]-[ferredoxin] + H2O = (2E)-4-hydroxy-3-methylbut-2-enyl diphosphate + 2 reduced [2Fe-2S]-[ferredoxin] + 2 H(+) [RHEA:24488]
